A pathway in Sus scrofa.

How the pathway is wired (the order is not curated; it follows the arrows of the diagram):
1. MTMR2 -> Charcot-Marie-Tooth type 4B syndrome
2. PtdIns(4,5)P2 {P1, P4, P5} => Ins(1,4,5)P3 {P1, P5, P4} + DAG (catalysed by Beta isotypes; Gamma isotypes; Epsilon isotype; Delta isotypes; Eta isotypes; Zeta isotype (PLCB2, PLCH1, PLCG1, PLCB1, Phospholipase C, PLCB3, PLCB4, PLCG2, PLCE1, PLCD1, PLCD3, PLCD4, PLCH2, PLCZ1); Rhea 33180)
3. PtdIns(4,5)P2 {P1, P4, P5} => PtdIns(5)P {P5, P1} (catalysed by (4-phosphatase, PIP4P1, PIP4P2); Rhea 12282; PMID 16365287, 29056325)
4. PtdIns(4,5)P2 {P1, P4, P5} => PtdIns(3,4,5)P3 {P3, P4, P5, P1} (catalysed by (PIK3CG, PI-3 kinase I, PIK3CB, PIK3CA, PIK3CD); Rhea 21293)
5. PtdIns(4,5)P2 {P1, P4, P5} => PtdIns(4)P {P4, P1} (catalysed by OCRL; linked disease: Oculocerebrorenal syndrome of Lowe; Rhea 14426)
6. PtdIns(5)P {P5, P1} => PtdIns(4,5)P2 {P1, P4, P5} (catalysed by (PIP-4 kinase, PIP4K2A, PIP4K2C, PIP4K2B); Rhea 12281; The addition of a third phosphate to obtain PtdIns(4,5)P2 can be performed by two enzymes, which either add the phosphate at the D4 or D5 position in the inositol ring. This last phosphorylation step is depending on where the second phosphphate is located (D5 or D4 repectively). Rephrased from [PMID: 9367159]: "The type I enzyme PIP-4-kinase phosphorylates PtdIns-4-P at the D-5 position (of the inositol ring).The type II enzyme however ( abundant in some tissues), phosphorylates PtdIns-5-P at the D-4 position, and thus should be considered as a 4-OH kinase, or PIP(4)K."; PMID 9367159)
7. PtdIns(5)P {P5, P1} -> PtdIns(3,5)P2 {P1, P5, P3} (dashed line)
8. PtdIns(5)P {P5, P1} -> PtdIns {P1} (dashed line)
9. PtdIns(3,5)P2 {P1, P5, P3} => PtdIns(5)P {P5, P1} (catalysed by MTMRs (MTMR1, MTMR10, MTMR11, MTMR12, MTMR2, MTMR3, MTMR4, MTMR6, MTMR7, MTMR8, MTMR9, SBF2, SBF1), MTM1)
10. PtdIns(3,5)P2 {P1, P5, P3} -> PtdIns(3)P {P3, P1} (dashed line)
11. PtdIns(3)P {P3, P1} => PtdIns(3,5)P2 {P1, P5, P3} (catalysed by PIKFYVE; linked disease: Francois-Neetens fleck corneal dystrophy; Rhea 13610)
12. PtdIns(3)P {P3, P1} + H₂O => PtdIns {P1} + Phosphate (catalysed by MTM1, SACM1L, MTMRs (MTMR1, MTMR10, MTMR11, MTMR12, MTMR2, MTMR3, MTMR4, MTMR6, MTMR7, MTMR8, MTMR9, SBF2, SBF1); linked disease: Myotubular myopathy; Rhea 12317)
13. PtdIns(3)P {P3, P1} => PtdIns(3,4)P2 {P4, P1, P3} (catalysed by (PIP-4 kinase, PIP4K2A, PIP4K2C, PIP4K2B); Rhea 17195)
14. PtdIns {P1} -> PtdIns(5)P {P5, P1} (dashed line)
15. PtdIns {P1} => PtdIns(4)P {P4, P1} (catalysed by (4-phosphatase, PIP4P1, PIP4P2); Rhea 55654)
16. PtdIns {P1} + ATP => PtdIns(3)P {P3, P1} + (ADP, H⁺) (catalysed by PIK3C3; Rhea 12710)
17. PtdIns {P1} + Phosphate => PtdIns(3)P {P3, P1} + H₂O (catalysed by (PIK3CG, PI-3 kinase I, PIK3CB, PIK3CA, PIK3CD), (PIK3C2A, PI-3 kinase II, PIK3C2B, PIK3C2G); Rhea 12318)
18. PtdIns(4)P {P4, P1} => PtdIns(4,5)P2 {P1, P4, P5} (catalysed by (PIP5K1A, PIP5K1C, PIP5K1B); Rhea 14427)
19. PtdIns(4)P {P4, P1} => PtdIns {P1} (catalysed by (PIP-4 kinase, PIP4K2A, PIP4K2C, PIP4K2B); Rhea 55653)
20. PtdIns(4)P {P4, P1} => PtdIns(3,4)P2 {P4, P1, P3} (catalysed by (PIK3CG, PI-3 kinase I, PIK3CB, PIK3CA, PIK3CD); Rhea 18375)
21. PtdIns(3,4)P2 {P4, P1, P3} => PtdIns(3,4,5)P3 {P3, P4, P5, P1} (catalysed by (PIP5K1A, PIP5K1C, PIP5K1B); Rhea 25530)
22. PtdIns(3,4)P2 {P4, P1, P3} => PtdIns(4)P {P4, P1} (catalysed by PTEN; Rhea 18374; "PTEN protein acts as a phosphatase to dephosphorylate phosphatidylinositol (3,4,5)-trisphosphate (PtdIns (3,4,5)P3 or PIP3)." [https://en.wikipedia.org/wiki/PTEN_(gene)])
23. PtdIns(3,4)P2 {P4, P1, P3} => PtdIns(3)P {P3, P1} (catalysed by (4-phosphatase, PIP4P1, PIP4P2); Rhea 17194)
24. PtdIns(3,4,5)P3 {P3, P4, P5, P1} => PtdIns(4,5)P2 {P1, P4, P5} (catalysed by PTEN; Rhea 21294)
25. PtdIns(3,4,5)P3 {P3, P4, P5, P1} => PtdIns(3,4)P2 {P4, P1, P3} (catalysed by INPP5D; Rhea 25529)

Members (49): PIP5K1A, PTEN, SACM1L, PLCB2, MTMR1, PIKFYVE, PLCH1, PIK3C2A, PLCG1, MTM1, OCRL, PLCB1, PIK3CG, PIP4P1, INPP5D, PIP5K1C, PIP4K2A, PIP4K2C, PIP4K2B, PIP4P2, PIP5K1B, PIK3CB, PIK3CA, PIK3CD, PLCB3, PLCB4, PLCG2, PLCE1, PLCD1, PLCD3, PLCD4, PLCH2, PLCZ1, MTMR10, MTMR11, MTMR12, MTMR2, MTMR3, MTMR4, MTMR6, MTMR7, MTMR8, MTMR9, SBF2, SBF1, PIK3C2B, PIK3C2G, PIK3C3, PIK3R4

Compounds: PtdIns(5)P, DAG, ATP, H₂O, Phosphate, PtdIns(4,5)P2, PtdIns(3,5)P2, PtdIns, PtdIns(3)P, PtdIns(3,4)P2, PtdIns(4)P, PtdIns(3,4,5)P3, Ins(1,4,5)P3, ADP, H⁺

This is the pathway: Phosphoinositides metabolism
Organism: Sus scrofa. WikiPathways WP4971.
This pathway was inferred from Homo sapiens pathway WP4971.gpml (WP4971_r140665) with a 84.0% conversion rate.
Classified as: Charcot-Marie-Tooth disease type 4B1; Fleck corneal dystrophy; phosphatidylinositol metabolic pathway; centronuclear myopathy; oculocerebrorenal syndrome

Phosphatidylinositols are a family of lipids under the phosphatidylglyceride class. This pathway specifies several metabolic conversions between PIP, PIP2, PIP3 and other metabolites. Phosphorylation sites on the individual metabolites are drawn as states, with the location added as a number.

The main interactions within this pathway are based on Figure 1 of Rusten et al., annotated with biochemical interaction database Rhea, and diseases (depicted in pink) with corresponding OMIM-identifiers. Dashed lines depict proposed interactions which have not been characterized (yet).

Notes on components:
- PtdIns(5)P {P5, P1}: aka phosphatidylinositol 5-phosphate
- PtdIns(5)P {P5, P1}: phosphorylated on position 1 and 5; position 1 connected to DAG.
- PtdIns(5)P {P5, P1}: Localization: Nucleus
- PtdIns(5)P {P5, P1}: Function: Apoptosis
- DAG: Diacylglycerol
- 4-phosphatase: From [https://www.qmul.ac.uk/sbcs/iubmb/enzyme/EC3/1/3/78.html and https://enzyme.expasy.org/EC/3.1.3.78] :"Two pathways exist in mammalian cells to degrade 1-phosphatidyl-1D-myo-inositol 4,5-bisphosphate [PtdIns(4,5)P2] [2]. One is catalysed by this enzyme... The enzyme from human is specific for PtdIns(4,5)P2 as substrate, as it cannot use PtdIns(3,4,5)P3, PtdIns(3,4)P2, PtdIns(3,5)P2, PtdIns5P, PtdIns4P or PtdIns3P [2].In humans, the enzyme is localized to late endosomal/lysosomal membranes [2]." [2]: [PMID: 16365287]
- SACM1L: Annotation based on Uniprot " Can also catalyze the hydrolysis of phosphatidylinositol 3-phosphate (PtdIns3P)" and EC.3.1.3.64
- PIP-4 kinase: According to Rhea, this is the EC class.
- MTM1: aka Myotubularin; gene name given in Fig. 1 of [PMID:16554828].
- PtdIns(4,5)P2 {P1, P4, P5}: phosphatidylinositol 4,5-bisphosphate
- PtdIns(4,5)P2 {P1, P4, P5}: Localization: Plasma membrane, Nucleus
- PtdIns(4,5)P2 {P1, P4, P5}: Function: Endocytosis, cytoskeletal dynamics
- INPP5D: EC:3.1.3.86. Annotated based on caption of Fig. 1 [PMID:16554828] and "Src homology 2 (SH2) domain containing inositol polyphosphate 5-phosphatase 1 (SHIP1)" [https://en.wikipedia.org/wiki/INPP5D]
- PIP5K1C: "PIP5Kγ, has three splicing variance; PIP5Kγ635, PIP5γ661, and PIP5Kγ687, making it one of the key regulators for producing PI(4,5)P2" [https://en.wikipedia.org/wiki/Phosphatidylinositol-4-phosphate_5-_kinases_(PIP5K)_in_neuronal_development]
- PtdIns(3,5)P2 {P1, P5, P3}: phosphorylated on position 1, 3 and 5; position 1 connected to DAG.
- PtdIns(3,5)P2 {P1, P5, P3}: Localization: Endosomes
- PtdIns(3,5)P2 {P1, P5, P3}: Function: Osmotic stress responses, signaling, vacuole homeostasis
- PtdIns {P1}: phosphorylated on position 1; position 1 connected to DAG.
- PtdIns(3)P {P3, P1}: phosphorylated on position 1 and 3; position 1 connected to DAG.
- PtdIns(3)P {P3, P1}: Localization: Endosomes
- PtdIns(3)P {P3, P1}: Function: Endocytic membrane traffic, autophagy, phagosome maturation
- PtdIns(3,4)P2 {P4, P1, P3}: phosphorylated on position 1, 3 and 4; position 1 connected to DAG.
- PtdIns(3,4)P2 {P4, P1, P3}: Localization: Plasma membrane
- PtdIns(3,4)P2 {P4, P1, P3}: Function: Signaling, phagocyte oxidase, cytoskeletal dynamics
- PtdIns(4)P {P4, P1}: phosphorylated on position 1 and 4; position 1 connected to DAG.
- PtdIns(4)P {P4, P1}: Localization: Golgi
- PtdIns(4)P {P4, P1}: Function: Golgi-to-PM traffic
- PtdIns(3,4,5)P3 {P3, P4, P5, P1}: phosphorylated on position 1, 3, 4 and 5; position 1 connected to DAG.
- PtdIns(3,4,5)P3 {P3, P4, P5, P1}: Localization: Plasma membrane
- PtdIns(3,4,5)P3 {P3, P4, P5, P1}: Function: Signaling, cytoskeletal dynamics
- Ins(1,4,5)P3 {P1, P5, P4}: phosphorylated on position 1,4 and 5.
- SBF2: aka Myotubularin-related protein 13
- SBF1: aka Myotubularin-related protein 5
- PI-3 kinase II: See also https://en.wikipedia.org/wiki/Class_II_PI_3-kinases
Literature for components:
- 4-phosphatase: PMID 16365287
- PTEN: PMID 29056325
- INPP5D: PMID 10716940
- PIK3R4: PMID 18215151
References:
- Backer JM (2008) The regulation and function of Class III PI3Ks:novel roles for Vps34. Biochem J. PMID 18215151
- Rohrschneider LR et al. (2000) Structure, function, and biology of SHIP proteins. Genes Dev. PMID 10716940
- Malek M et al. (2017) PTEN Regulates PI(3,4)P2Signaling Downstream of Class I PI3K. Mol Cell. PMID 29056325
- Ungewickell A et al. . PMID 16365287
- Rameh LE et al. (1997) A new pathway for synthesis of phosphatidylinositol-4,5-bisphosphate. Nature. PMID 9367159
- Poli A et al. (2019) Phosphatidylinositol 5 Phosphate (PI5P): From Behind the Scenes to the Front (Nuclear) Stage. Int J Mol Sci. PMID 31035587
- Rusten TE et al. (2006) Analyzing phosphoinositides and their interacting proteins. Nat Methods. PMID 16554828
- Bolino A et al. (2000) Charcot-Marie-Tooth type 4B is caused by mutations in the gene encoding myotubularin-related protein-2. Nat Genet. PMID 10802647
- Laporte J et al. (1996) A gene mutated in X-linked myotubular myopathy definesa new putative tyrosine phosphatase family conserved in yeast. Nat Genet. PMID 8640223
- Li S et al. (2005) Mutations in PIP5K3 are associated with François-Neetens mouchetée fleck corneal dystrophy. Am J Hum Genet. PMID 15902656